Ubiquinone biosynthesis in Ensifer oleiphilus

Class: Cofactor biosynthesis. Proteins placed by automatic annotation (unreviewed entries).

Member: 4-hydroxybenzoate polyprenyltransferase (EC 2.5.1.39). Genes: ubiA (HT585_03920, A0A7Y6Q348)
  all-trans-octaprenyl diphosphate + 4-hydroxybenzoate = 4-hydroxy-3-(all-trans-octaprenyl)benzoate + diphosphate [RHEA:27782]
Member: 2-methoxy-6-polyprenyl-1,4-benzoquinol methylase (EC 2.1.1.201); demethylmenaquinone methyltransferase (EC 2.1.1.163). Genes: ubiE (HT585_01465, A0A7Y6Q1U1)
  a 2-methoxy-6-(all-trans-polyprenyl)benzene-1,4-diol + S-adenosyl-L-methionine = a 5-methoxy-2-methyl-3-(all-trans-polyprenyl)benzene-1,4-diol + S-adenosyl-L-homocysteine + H(+) [RHEA:28286]
  a 2-demethylmenaquinol + S-adenosyl-L-methionine = a menaquinol + S-adenosyl-L-homocysteine + H(+) [RHEA:42640]
Member: 3-demethylubiquinol 3-O-methyltransferase (EC 2.1.1.64); 2-polyprenyl-6-hydroxyphenol methylase (EC 2.1.1.222). Genes: ubiG (HT585_30165, A0A7Y6QCI1)
  a 3-demethylubiquinol + S-adenosyl-L-methionine = a ubiquinol + S-adenosyl-L-homocysteine + H(+) [RHEA:44380]
  a 3-(all-trans-polyprenyl)benzene-1,2-diol + S-adenosyl-L-methionine = a 2-methoxy-6-(all-trans-polyprenyl)phenol + S-adenosyl-L-homocysteine + H(+) [RHEA:31411]
Other members. Genes: ubiB (HT585_01460, A0A7Y6Q1T0), HT585_18485 (A0A7Y6Q896), HT585_20990 (A0A7Y6Q972), ubiV (HT585_16575, A0A7Y6UNJ4), ubiU (HT585_16570, A0A7Y6UNP3)
